Glycerol degradation via glycerol kinase pathway in Ptilorrhoa leucosticta

Class: Polyol metabolism. Proteins placed by automatic annotation (unreviewed entries).

Other members. Genes: Gk_0 (PTILEU_R11869, A0A7K8LVP9), Gk_1 (PTILEU_R10024, A0A7K8LXT3)
